Organism: Anaerotignum faecicola. Proteins placed by automatic annotation (unreviewed entries).

Sub-pathway: L-histidine from 5-phospho-alpha-D-ribose 1-diphosphate
Step 1 of 9: ATP phosphoribosyltransferase (EC 2.4.2.17). Genes: hisG (KGMB03357_12930, A0A401LDT7)
  1-(5-phospho-beta-D-ribosyl)-ATP + diphosphate = 5-phospho-alpha-D-ribose 1-diphosphate + ATP [RHEA:18473]
Step 3 of 9: phosphoribosyl-AMP cyclohydrolase (EC 3.5.4.19); phosphoribosyl-ATP diphosphatase (EC 3.6.1.31). Genes: hisI (KGMB03357_12860, A0A401LDZ9)
  1-(5-phospho-beta-D-ribosyl)-5'-AMP + H2O = 1-(5-phospho-beta-D-ribosyl)-5-[(5-phospho-beta-D-ribosylamino)methylideneamino]imidazole-4-carboxamide [RHEA:20049]
  1-(5-phospho-beta-D-ribosyl)-ATP + H2O = 1-(5-phospho-beta-D-ribosyl)-5'-AMP + diphosphate + H(+) [RHEA:22828]
Step 4 of 9: 1-(5-phosphoribosyl)-5-[(5-phosphoribosylamino)methylideneamino]imidazole-4-carboxamide isomerase (EC 5.3.1.16). Genes: hisA (KGMB03357_12880, A0A401LDH0)
  1-(5-phospho-beta-D-ribosyl)-5-[(5-phospho-beta-D-ribosylamino)methylideneamino]imidazole-4-carboxamide = 5-[(5-phospho-1-deoxy-D-ribulos-1-ylimino)methylamino]-1-(5-phospho-beta-D-ribosyl)imidazole-4-carboxamide [RHEA:15469]
Step 5 of 9: imidazole glycerol-phosphate synthase (EC 4.3.2.10). Genes: hisF (KGMB03357_12870, A0A401LDG1)
  5-[(5-phospho-1-deoxy-D-ribulos-1-ylimino)methylamino]-1-(5-phospho-beta-D-ribosyl)imidazole-4-carboxamide + L-glutamine = D-erythro-1-(imidazol-4-yl)glycerol 3-phosphate + 5-amino-1-(5-phospho-beta-D-ribosyl)imidazole-4-carboxamide + L-glutamate + H(+) [RHEA:24793]
Step 5 of 9: imidazole glycerol-phosphate synthase (EC 4.3.2.10); glutaminase (EC 3.5.1.2). Genes: hisH (KGMB03357_12890, A0A401LDN6)
  5-[(5-phospho-1-deoxy-D-ribulos-1-ylimino)methylamino]-1-(5-phospho-beta-D-ribosyl)imidazole-4-carboxamide + L-glutamine = D-erythro-1-(imidazol-4-yl)glycerol 3-phosphate + 5-amino-1-(5-phospho-beta-D-ribosyl)imidazole-4-carboxamide + L-glutamate + H(+) [RHEA:24793]
  L-glutamine + H2O = L-glutamate + NH4(+) [RHEA:15889]
Step 6 of 9: imidazoleglycerol-phosphate dehydratase (EC 4.2.1.19). Genes: hisB (KGMB03357_12900, A0A401LDJ7)
  D-erythro-1-(imidazol-4-yl)glycerol 3-phosphate = 3-(imidazol-4-yl)-2-oxopropyl phosphate + H2O [RHEA:11040]
Step 7 of 9: histidinol-phosphate transaminase (EC 2.6.1.9). Genes: hisC (KGMB03357_12910, A0A401LDL2)
  L-histidinol phosphate + 2-oxoglutarate = 3-(imidazol-4-yl)-2-oxopropyl phosphate + L-glutamate [RHEA:23744]
Step 8 of 9: histidinol-phosphatase (EC 3.1.3.15). Genes: hisK (KGMB03357_12850, A0A401LDV8)
  L-histidinol phosphate + H2O = L-histidinol + phosphate [RHEA:14465]
Step 9 of 9: histidinol dehydrogenase (EC 1.1.1.23). Genes: hisD (KGMB03357_12920, A0A401LDI5)
  L-histidinol + 2 NAD(+) + H2O = L-histidine + 2 NADH + 3 H(+) [RHEA:20641]

Not placed at a step:
Other members. Genes: hisZ (KGMB03357_12940, A0A401LDM2)

Pathway: L-histidine biosynthesis (amino-acid biosynthesis) in Anaerotignum faecicola.
